Organism: Metarhizium guizhouense ARSEF 977. Proteins placed by automatic annotation (unreviewed entries).

Member: glycogen(starch) synthase (EC 2.4.1.11). Genes: MGU_08479 (A0A0B4GX36)
  [(1->4)-alpha-D-glucosyl](n) + UDP-alpha-D-glucose = [(1->4)-alpha-D-glucosyl](n+1) + UDP + H(+) [RHEA:18549]
Other members. Genes: MGU_02555 (A0A0B4H603)

Pathway: glycogen biosynthesis (glycan biosynthesis) in Metarhizium guizhouense ARSEF 977.
